# Chromatin organisation > chromatin structure > DNA wrapping > histone (H2A)

Organism: Sorghum bicolor
Source: MapMan bin assignment (PLAZA 5.0)

Genes assigned to this bin (18):
LOC8072554, LOC110431421, LOC8060863, LOC8062086, LOC8055640, LOC8064629, Sobic.008G126100, LOC8084912, LOC8075027, LOC8059849, LOC8070617, LOC8059983, LOC8081716, LOC8084913, LOC8068690, LOC8076805, LOC8071983, LOC8081715

Identifier: 12.1.1.1
Parent bin: Chromatin organisation > chromatin structure > DNA wrapping
